Tetrahydrofolate interconversion in Vibrio aerogenes CECT 7868

Class: One-carbon metabolism. Proteins placed by automatic annotation (unreviewed entries).

Member: glycine hydroxymethyltransferase (EC 2.1.2.1). Genes: glyA (VA7868_02179, A0A1M5Z1F3)
  (6R)-5,10-methylene-5,6,7,8-tetrahydrofolate + glycine + H2O = (6S)-5,6,7,8-tetrahydrofolate + L-serine [RHEA:15481]
Member: methylenetetrahydrofolate reductase (NADH) (EC 1.5.1.54); methylenetetrahydrofolate reductase [NAD(P)H] (EC 1.5.1.20). Genes: metF (VA7868_00080, A0A1M5UEL2)
  (6S)-5-methyl-5,6,7,8-tetrahydrofolate + NAD(+) = (6R)-5,10-methylene-5,6,7,8-tetrahydrofolate + NADH + H(+) [RHEA:19821]
Member: methylenetetrahydrofolate dehydrogenase (NADP(+)) (EC 1.5.1.5); methenyltetrahydrofolate cyclohydrolase (EC 3.5.4.9). Genes: folD_1 (VA7868_03841, A0A1M6BPZ1), folD_2 (VA7868_03879, A0A1M6BVE6)
  (6R)-5,10-methylene-5,6,7,8-tetrahydrofolate + NADP(+) = (6R)-5,10-methenyltetrahydrofolate + NADPH [RHEA:22812]
  (6R)-5,10-methenyltetrahydrofolate + H2O = (6R)-10-formyltetrahydrofolate + H(+) [RHEA:23700]
